Pathway: Drug metabolism - other enzymes - Diachasma alloeum
KEGG pathway dam00983
Organism: Diachasma alloeum (Eukaryotes > Animals > Insects > Hymenoptera)
The steps and any description are KEGG's general ones. This genome's genes are matched to them by orthology.
Class: Metabolism > Xenobiotics biodegradation and metabolism

Reactions
* 5'-Deoxy-5-fluorocytidine => Doxifluridine (JP19/INN). 5'-Deoxy-5-fluorocytidine + H2O <=> 5'-Deoxy-5-fluorouridine + Ammonia (R08221, EC 3.5.4.5). Catalysed by cytidine deaminase: 107041900.
* Fluorouracil (JP19/USP/INN) => 5,6-Dihydro-5-fluorouracil. 5-FU + NADPH + H+ <=> 5,6-Dihydro-5-fluorouracil + NADP+ (R08226, EC 1.3.1.2). Catalysed by dihydropyrimidine dehydrogenase (NADP+): su(r) (107043147).
* 5,6-Dihydro-5-fluorouracil => alpha-Fluoro-beta-ureidopropionic acid. 5,6-Dihydro-5-fluorouracil + H2O <=> alpha-Fluoro-beta-ureidopropionic acid (R08227, EC 3.5.2.2). Catalysed by dihydropyrimidinase: CRMP (107035470).
* alpha-Fluoro-beta-ureidopropionic acid => alpha-Fluoro-beta-alanine. alpha-Fluoro-beta-ureidopropionic acid + H2O <=> alpha-Fluoro-beta-alanine + CO2 + Ammonia (R08228, EC 3.5.1.6). Catalysed by beta-ureidopropionase: pyd3 (107038348).
* Fluorouracil (JP19/USP/INN) <=> 5-Fluorouridine. 5-FU + alpha-D-Ribose 1-phosphate <=> 5-Fluorouridine + Orthophosphate (R08229, EC 2.4.2.3). Catalysed by uridine phosphorylase: 107035514.
* 5-Fluorouridine => 5-Fluorouridine monophosphate. 5-Fluorouridine + ATP <=> 5-Fluorouridine monophosphate + ADP (R08232, EC 2.7.1.48). Catalysed by uridine kinase: Uck (107044313), l(2)k01209 (107046396).
* 5-Fluorouridine monophosphate => 5-Fluorouridine diphosphate. ATP + 5-Fluorouridine monophosphate <=> ADP + 5-Fluorouridine diphosphate (R11891, EC 2.7.4.14). Catalysed by UMP-CMP kinase: Dak1 (107048415).
* 5-Fluorouridine diphosphate => 5-Fluorodeoxyuridine diphosphate. 5-Fluorodeoxyuridine diphosphate + Thioredoxin disulfide + H2O <=> 5-Fluorouridine diphosphate + Thioredoxin (R11893, EC 1.17.4.1). Catalysed by ribonucleoside-diphosphate reductase subunit M1: 107048023, 107048026; ribonucleoside-diphosphate reductase subunit M2: RnrS (107042826).
* 5-Fluorodeoxyuridine diphosphate => 5-Fluorodeoxyuridine triphosphate. ATP + 5-Fluorodeoxyuridine diphosphate <=> ADP + 5-Fluorodeoxyuridine triphosphate (R11895, EC 2.7.4.6). Catalysed by nucleoside-diphosphate kinase: 107035645, nmdyn-D7 (107037298), awd (107047439).
* 5-Fluorodeoxyuridine triphosphate => 5-Fluorodeoxyuridine monophosphate. 5-Fluorodeoxyuridine triphosphate + H2O <=> 5-Fluorodeoxyuridine monophosphate + Diphosphate (R11896, EC 3.6.1.23). Catalysed by dUTP diphosphatase: 107044973.
* 5-Fluorodeoxyuridine monophosphate => 5-Fluorodeoxyuridine diphosphate. ATP + 5-Fluorodeoxyuridine monophosphate <=> ADP + 5-Fluorodeoxyuridine diphosphate (R11892, EC 2.7.4.14). Catalysed by UMP-CMP kinase: Dak1.
* 5-Fluorouridine diphosphate => 5-Fluorouridine triphosphate. ATP + 5-Fluorouridine diphosphate <=> ADP + 5-Fluorouridine triphosphate (R11894, EC 2.7.4.6). Catalysed by nucleoside-diphosphate kinase: 107035645, nmdyn-D7, awd.
* Fluorouracil (JP19/USP/INN) => 5-Fluorouridine monophosphate. 5-FU + 5-Phospho-alpha-D-ribose 1-diphosphate <=> 5-Fluorouridine monophosphate + Diphosphate (R08231, EC 2.4.2.10). Catalysed by uridine monophosphate synthetase: r-l (107036792).
* Mercaptopurine (INN) => 6-Thiourate. 6-Mercaptopurine + 2 H2O + 2 Oxygen <=> 6-Thiourate + 2 Hydrogen peroxide (R08235, EC 1.17.3.2). Catalysed by xanthine dehydrogenase/oxidase: 107036813, 107036814, 107045032, 107045033, 107041335.
* 6-Thioinosine-5'-monophosphate => 6-Thioxanthine 5'-monophosphate. 6-Thioinosine-5'-monophosphate + NAD+ + H2O <=> 6-Thioxanthine 5'-monophosphate + NADH + H+ (R08240, EC 1.1.1.205). Catalysed by IMP dehydrogenase: ras (107045783).
* 6-Thioxanthine 5'-monophosphate => 6-Thioguanosine monophosphate. 6-Thioxanthine 5'-monophosphate + ATP + L-Glutamine + H2O <=> 6-Thioguanosine monophosphate + AMP + Diphosphate + L-Glutamate (R08244, EC 6.3.5.2). Catalysed by GMP synthase (glutamine-hydrolysing): bur (107044115).
* 6-Mercaptopurine ribonucleoside triphosphate => 6-Thioinosine-5'-monophosphate. 6-Mercaptopurine ribonucleoside triphosphate + H2O <=> 6-Thioinosine-5'-monophosphate + Diphosphate (R08243, EC 3.6.1.66). Catalysed by XTP/dITP diphosphohydrolase: 107036305.
* Hepatotoxins => R-S-Glutathione. Hepatotoxins + Glutathione <=> R-S-Glutathione (R11905, EC 2.5.1.18). Catalysed by glutathione S-transferase: 107043709, 107037191, 107045116, 107037814, 107039458, 107038840, 107038404, gfzf (107041609).
* SN-38 => SN38 glucuronide. SN-38 + UDP-glucuronate <=> SN38 glucuronide + UDP (R08259, EC 2.4.1.17). Catalysed by glucuronosyltransferase: 107036479, 107037062, 107037063, 107037067, 107044539, 107044577, 107044578, 107046520, 107047196, 107038579, 107038580, 107038600, 107038627, 107047835, 107047994, 107047995.
* SN38 glucuronide => SN-38. SN38 glucuronide + H2O <=> SN-38 + D-Glucuronate (R08260, EC 3.2.1.31). Catalysed by beta-glucuronidase: 107037424.
